Porphyrin metabolism in Adiantum capillus-veneris
Subsystem of Model Exported from COBRA Toolbox (emilpaulitz/PCM), a genome-scale metabolic model of Adiantum capillus-veneris. It holds 4 reactions and 6 genes.

1. uroporphyrinogen I carboxy-lyase, EC 4.1.1.37
   Uroporphyrinogen I => 4 CO2, carbon dioxide + Coproporphyrinogen I  (chloroplast)
   Genes: LOC147437534 [GOP47_0017711]
   Note: Imported from aragem model, gpr from Uniprot

2. S-adenosyl-L-methionine:uroporphyrinogen-III C-methyltransferase, EC 2.1.1.107
   2 S-Adenosylmethionine + Uroporphyrinogen_III => 2 Adenosylhomocysteine + Precorrin 2  (chloroplast)
   Genes: LOC147429642 [GOP47_0022702] or LOC147428109 [GOP47_0023694]
   Note: Imported from aragem model, gpr from Uniprot

3. coproporphyrinogen-III:S-adenosyl-L-methionine oxidoreductase(decarboxylating), EC 1.3.98.3
   2 S-Adenosylmethionine + Coproporphyrinogen_III => 2 CO2, carbon dioxide + 2 L-Methionine + Protoporphyrinogen_IX + 2 5'-Deoxyadenosine  (chloroplast)
   Genes: Potri.015G090400 or Potri.012G092900
   Note: Evidence and GPR from Uniprot or BRENDA

4. (2E,6E)-farnesyl-diphosphate:protoheme IX farnesyltranstransferase, EC 2.5.1.141
   H2O, water + 2 H+, proton + [PR010301] trans_trans-Farnesyl_diphosphate + Heme => Diphosphate, Pyrophosphate + Heme O  (chloroplast)
   Genes: Potri.002G216100
   Note: Evidence and GPR from Uniprot or BRENDA